Organism: Chloebia gouldiae. Proteins placed by automatic annotation (unreviewed entries).

Sub-pathway: hypotaurine from L-cysteine
Step 1 of 2: cysteine dioxygenase (EC 1.13.11.20). Genes: DV515_00011360 (A0A3L8S745)
  L-cysteine + O2 = 3-sulfino-L-alanine + H(+) [RHEA:20441]

Pathway: taurine biosynthesis (organosulfur biosynthesis) in Chloebia gouldiae.
